# FBXL3
Organism: Homo sapiens
Modification: phosphorylation
Evidence: text mining, prediction, high-throughput screens or automatic expansion of pathway diagrams; not curated as such by hand; the effect may be indirect
Protein name: F-box/LRR-repeat protein 3

Proteins and sites reported downstream:
1. MYC: Thr58 [REACH; PMID 27840026]